Pyruvate fermentation to lactate in Parastrongyloides trichosuri

Class: Fermentation. Proteins placed by automatic annotation (unreviewed entries).

Sub-pathway: (S)-lactate from pyruvate
Step 1 of 1: L-lactate dehydrogenase (EC 1.1.1.27). Genes: A0A0N4ZAY7
  (S)-lactate + NAD(+) = pyruvate + NADH + H(+) [RHEA:23444]
